Organism: Homo sapiens

Predicted complexes listed under this subunit:
[this subunit], UGT1A8 [hu.MAP3]
RTL9, [this subunit], UGT1A8 [hu.MAP3]
[this subunit], UGT1A10 [hu.MAP, hu.MAP2]
UGT1A9, [this subunit], UGT1A10 [hu.MAP2]
[this subunit], UGT1A10, UGT1A8 [hu.MAP3]
FUT1, RTL9, [this subunit], UGT1A8 [hu.MAP3]
UGT1A9, [this subunit], UGT1A10, UGT1A8 [hu.MAP3]
ST8SIA3, RTL9, [this subunit], UGT1A8, SUSD2 [hu.MAP3]
UGT1A9, RTL9, [this subunit], UGT1A10, UGT1A8 [hu.MAP3]
UGT1A9, ROR2, RTL9, [this subunit], UGT1A10, UGT1A8 [hu.MAP3]
UGT1A9, FUT1, RTL9, [this subunit], UGT1A10, UGT1A8 [hu.MAP3]
CIMIP4, UGT1A9, RTL9, HAPLN3, [this subunit], UGT1A10, UGT1A8, ZFP69B [hu.MAP3]

Subunit: UGT1A7